A KEGG organism pathway
Organism: Candidatus Rhodoluna planktonica (Prokaryotes > Bacteria > Actinomycetota > Rhodoluna)
The steps and any description are KEGG's general ones. This genome's genes are matched to them by orthology.

Reaction sequence 1:
1. L-Aspartate => 4-Phospho-L-aspartate. ATP + L-Aspartate <=> ADP + 4-Phospho-L-aspartate (R00480, EC 2.7.2.4). Catalysed by aspartate kinase: A4Z71_01280.
2. 4-Phospho-L-aspartate => L-Aspartate 4-semialdehyde. L-Aspartate 4-semialdehyde + Orthophosphate + NADP+ <=> 4-Phospho-L-aspartate + NADPH + H+ (R02291, EC 1.2.1.11). Catalysed by aspartate-semialdehyde dehydrogenase: A4Z71_01285.
3. L-Aspartate 4-semialdehyde <=> L-Homoserine. L-Homoserine + NAD+ <=> L-Aspartate 4-semialdehyde + NADH + H+ (R01773, EC 1.1.1.3). Catalysed by homoserine dehydrogenase: A4Z71_04835. Alternatively: L-Homoserine + NADP+ <=> L-Aspartate 4-semialdehyde + NADPH + H+ (R01775, EC 1.1.1.3). Catalysed by homoserine dehydrogenase: A4Z71_04835.
4. L-Homoserine => O-Phospho-L-homoserine. ATP + L-Homoserine <=> ADP + O-Phospho-L-homoserine (R01771, EC 2.7.1.39). Catalysed by homoserine kinase: A4Z71_04825.
5. O-Phospho-L-homoserine => L-Threonine. O-Phospho-L-homoserine + H2O <=> L-Threonine + Orthophosphate (R01466, EC 4.2.3.1). Catalysed by threonine synthase: A4Z71_04830.

Reaction sequence 2:
1. 3-Phospho-D-glycerate <=> 3-Phosphonooxypyruvate. 3-Phospho-D-glycerate + NAD+ <=> 3-Phosphonooxypyruvate + NADH + H+ (R01513, EC 1.1.1.95). Catalysed by D-3-phosphoglycerate dehydrogenase / 2-oxoglutarate reductase: A4Z71_05145.
2. 3-Phosphonooxypyruvate <=> O-Phospho-L-serine. O-Phospho-L-serine + 2-Oxoglutarate <=> 3-Phosphonooxypyruvate + L-Glutamate (R04173, EC 2.6.1.52). Catalysed by phosphoserine aminotransferase: A4Z71_01700.
3. O-Phospho-L-serine => L-Serine. O-Phospho-L-serine + H2O <=> L-Serine + Orthophosphate (R00582, EC 3.1.3.3). Catalysed by phosphoserine phosphatase: A4Z71_03870.

Further reactions:
- Glycine <=> L-Serine. 5,10-Methylenetetrahydrofolate + Glycine + H2O <=> Tetrahydrofolate + L-Serine (R00945, EC 2.1.2.1). Catalysed by glycine hydroxymethyltransferase: A4Z71_05635.
- L-Serine => Pyruvate. L-Serine <=> Pyruvate + Ammonia (R00220, EC 4.3.1.19). Catalysed by threonine dehydratase: A4Z71_01900.
- L-Serine + L-Homocysteine => L-Cystathionine. L-Serine + L-Homocysteine <=> L-Cystathionine + H2O (R01290, EC 4.2.1.22). Catalysed by cystathionine beta-synthase: A4Z71_01025.
- Betaine aldehyde => Betaine. Betaine aldehyde + NAD+ + H2O <=> Betaine + NADH + 2 H+ (R02565, EC 1.2.1.8). Catalysed by betaine-aldehyde dehydrogenase: A4Z71_04715, A4Z71_05965.
- Betaine aldehyde => Betaine. Betaine aldehyde + NADP+ + H2O <=> Betaine + NADPH + 2 H+ (R02566, EC 1.2.1.8). Catalysed by betaine-aldehyde dehydrogenase: A4Z71_04715, A4Z71_05965.
- Dihydrolipoylprotein => Lipoylprotein. Dihydrolipoylprotein + NAD+ <=> Lipoylprotein + NADH + H+ (R03815, EC 1.8.1.4). Catalysed by dihydrolipoyl dehydrogenase: A4Z71_03240.
- L-Threonine <=> Glycine. L-Threonine <=> Glycine + Acetaldehyde (R00751, EC 4.1.2.48). Catalysed by threonine aldolase: A4Z71_01245.
- Glycine <=> L-Allothreonine. L-Allothreonine <=> Glycine + Acetaldehyde (R06171, EC 4.1.2.48). Catalysed by threonine aldolase: A4Z71_01245.
- L-Threonine => 2-Oxobutanoate. L-Threonine <=> 2-Oxobutanoate + Ammonia (R00996, EC 4.3.1.19). Catalysed by threonine dehydratase: A4Z71_01900.
- L-Serine => L-Cysteine. L-Serine + Hydrogen sulfide <=> L-Cysteine + H2O (R00891, EC 4.2.1.22). Catalysed by cystathionine beta-synthase: A4Z71_01025.
- L-Serine => L-Tryptophan. L-Serine + Indoleglycerol phosphate <=> L-Tryptophan + D-Glyceraldehyde 3-phosphate + H2O (R02722, EC 4.2.1.20). Catalysed by tryptophan synthase alpha chain: A4Z71_03655; tryptophan synthase beta chain: A4Z71_03650.
- 2-Phospho-D-glycerate <=> 3-Phospho-D-glycerate (R01518, EC 5.4.2.11). Catalysed by 2,3-bisphosphoglycerate-dependent phosphoglycerate mutase: A4Z71_01570.

Name of this pathway: Glycine, serine and threonine metabolism - Candidatus Rhodoluna planktonica
KEGG pathway rpla00260
Class: Metabolism > Amino acid metabolism

Modules complete in this genome:
- Serine biosynthesis, glycerate-3P => serine (M00020)
- Threonine biosynthesis, aspartate => homoserine => threonine (M00018)
